Organism: Sphingobium fontiphilum. Proteins placed by automatic annotation (unreviewed entries).

Sub-pathway: 7,8-diaminononanoate from 8-amino-7-oxononanoate (SAM route)
Step 1 of 1: adenosylmethionine--8-amino-7-oxononanoate transaminase (EC 2.6.1.62). Genes: bioA (GGR44_002185, A0A7W6DGV8)
  (8S)-8-amino-7-oxononanoate + S-adenosyl-L-methionine = S-adenosyl-4-methylsulfanyl-2-oxobutanoate + (7R,8S)-7,8-diammoniononanoate [RHEA:16861]

Sub-pathway: biotin from 7,8-diaminononanoate
Step 1 of 2: dethiobiotin synthase (EC 6.3.3.3). Genes: bioD (GGR44_002187, A0A7W6DH69)
  (7R,8S)-7,8-diammoniononanoate + CO2 + ATP = (4R,5S)-dethiobiotin + ADP + phosphate + 3 H(+) [RHEA:15805]
  (7R,8S)-8-amino-7-(carboxyamino)nonanoate + ATP = (4R,5S)-dethiobiotin + ADP + phosphate + H(+) [RHEA:63684]
Step 2 of 2: biotin synthase (EC 2.8.1.6). Genes: bioB (GGR44_000420, A0A7W6DKM2)
  (4R,5S)-dethiobiotin + (sulfur carrier)-SH + 2 reduced [2Fe-2S]-[ferredoxin] + 2 S-adenosyl-L-methionine = (sulfur carrier)-H + biotin + 2 5'-deoxyadenosine + 2 L-methionine + 2 oxidized [2Fe-2S]-[ferredoxin] [RHEA:22060]

Pathway: biotin biosynthesis (cofactor biosynthesis) in Sphingobium fontiphilum.
